Solute transport > channels > fluoride anion export channel (FEX)
Schrenkiella parvula, MapMan bin assignment (PLAZA 5.0)

Identifier: 24.3.16
Parent bin: Solute transport > channels

Genes assigned to this bin (1):
- Sp4g23950
